Organism: Buceros rhinoceros silvestris. Proteins placed by automatic annotation (unreviewed entries).

Member: cholesterol 7alpha-monooxygenase (EC 1.14.14.23). Genes: N320_07921 (A0A091HG91)
  cholesterol + reduced [NADPH--hemoprotein reductase] + O2 = 7alpha-hydroxycholesterol + oxidized [NADPH--hemoprotein reductase] + H2O + H(+) [RHEA:21812]

Pathway: bile acid biosynthesis (lipid metabolism) in Buceros rhinoceros silvestris.
